Organism: Paenibacillus kribbensis. Proteins placed by automatic annotation (unreviewed entries).

Member: purine-nucleoside phosphorylase (EC 2.4.2.1). Genes: B4V02_10200 (A0A222WLN5), B4V02_12415 (A0A222WN80)
  a purine 2'-deoxy-D-ribonucleoside + phosphate = a purine nucleobase + 2-deoxy-alpha-D-ribose 1-phosphate [RHEA:36431]

Pathway: purine nucleoside salvage (purine metabolism) in Paenibacillus kribbensis.
